S-adenosylmethioninamine biosynthesis in Brassica juncea

Class: Amine and polyamine biosynthesis. Proteins placed by automatic annotation (unreviewed entries).

Sub-pathway: S-adenosylmethioninamine from S-adenosyl-L-methionine
Step 1 of 1: adenosylmethionine decarboxylase (EC 4.1.1.50). Genes: SAMDC4 (Q6QJ69), SAMDC2 (Q6SZS4)
  S-adenosyl-L-methionine + H(+) = S-adenosyl 3-(methylsulfanyl)propylamine + CO2 [RHEA:15981]
